MapMan bin: Amino acid metabolism > biosynthesis > shikimate family > shikimate pathway > 3-dehydroquinate synthase
Species: Beta vulgaris
Database: MapMan bin assignment (PLAZA 5.0)
Identifier: 4.1.5.1.2
Parent bin: Amino acid metabolism > biosynthesis > shikimate family > shikimate pathway

Genes assigned to this bin (1):
- EL10Ac6g15523
